Organism: Sphingomonas changbaiensis NBRC 104936. Proteins placed by automatic annotation (unreviewed entries).

Sub-pathway: malonyl-CoA from acetyl-CoA
Step 1 of 1: biotin carboxylase (EC 6.3.4.14). Genes: accC (SCH01S_10_00120, A0A0E9MK66)
  N(6)-biotinyl-L-lysyl-[protein] + hydrogencarbonate + ATP = N(6)-carboxybiotinyl-L-lysyl-[protein] + ADP + phosphate + H(+) [RHEA:13501]
Step 1 of 1: acetyl-CoA carboxytransferase (EC 2.1.3.15). Genes: accA (SCH01S_03_00560, A0A0E9MKY8), accD (SCH01S_16_00560, A0A0E9MM13)
  N(6)-carboxybiotinyl-L-lysyl-[protein] + acetyl-CoA = N(6)-biotinyl-L-lysyl-[protein] + malonyl-CoA [RHEA:54728]

Pathway: malonyl-CoA biosynthesis (lipid metabolism) in Sphingomonas changbaiensis NBRC 104936.
